# Citrate cycle (TCA cycle) - Collinsella aerofaciens
KEGG pathway caer00020
Organism: Collinsella aerofaciens (Prokaryotes > Bacteria > Actinomycetota > Collinsella)
Projected from a reference pathway through KEGG orthologs, so not all of it need apply to this organism.
Class: Metabolism > Carbohydrate metabolism

[Citrate cycle, first carbon oxidation, oxaloacetate => 2-oxoglutarate (module M00010, complete in this genome)]
1. Oxaloacetate + Acetyl-CoA <=> Citrate. Citrate + CoA <=> Acetyl-CoA + H2O + Oxaloacetate (R00351, EC 2.3.3.1). Catalysed by citrate synthase: CSV91_04905.
2. Citrate <=> Isocitrate. Citrate <=> cis-Aconitate + H2O (R01325, EC 4.2.1.3). Catalysed by aconitate hydratase: CSV91_08490. Then: Isocitrate <=> cis-Aconitate + H2O (R01900, EC 4.2.1.3). Catalysed by aconitate hydratase: CSV91_08490. Alternatively: Citrate <=> Isocitrate (R01324, EC 4.2.1.3). Catalysed by aconitate hydratase: CSV91_08490.
3. Isocitrate <=> 2-Oxoglutarate. Isocitrate + NAD+ <=> 2-Oxoglutarate + CO2 + NADH + H+ (R00709, EC 1.1.1.41). Catalysed by isocitrate dehydrogenase (NAD+): CSV91_06325.

[Further reactions]
Pyruvate <=> Acetyl-CoA. 2 Reduced ferredoxin + Acetyl-CoA + CO2 + 2 H+ <=> 2 Oxidized ferredoxin + Pyruvate + CoA (R01196, EC 1.2.7.1). Catalysed by pyruvate-ferredoxin/flavodoxin oxidoreductase: nifJ (CSV91_08645).
Oxaloacetate => Phosphoenolpyruvate. ATP + Oxaloacetate <=> ADP + Phosphoenolpyruvate + CO2 (R00341, EC 4.1.1.49). Catalysed by phosphoenolpyruvate carboxykinase (ATP): pckA (CSV91_04045).

[Modules complete in this genome]
Citrate cycle, first carbon oxidation, oxaloacetate => 2-oxoglutarate (M00010)
Gluconeogenesis, oxaloacetate => fructose-6P (M00003)
Pyruvate oxidation, pyruvate => acetyl-CoA (M00307)
